# ABC transporters - Danio aesculapii (panther danio)
KEGG pathway daes02010
Organism: Danio aesculapii (panther danio) (Eukaryotes > Animals > Fishes > Cypriniformes)
Projected from a reference pathway through KEGG orthologs, so not all of it need apply to this organism.
Only part of this genome's gene assignments is listed here.
Class: Environmental Information Processing > Membrane transport

[Genes]
  cftr (130245686): cystic fibrosis transmembrane conductance regulator [K05031; EC 5.6.1.6]
  abcc8 (130219494): ATP-binding cassette subfamily C (CFTR/MRP) member 8 [K05032]
  abcc8b (130245966): ATP-binding cassette subfamily C (CFTR/MRP) member 8 [K05032]
  abca1a (130224585): ATP-binding cassette, subfamily A (ABC1), member 1 [K05641]
  abca7 (130237074): ATP-binding cassette, subfamily A (ABC1), member 1 [K05641]
  abca1b (130240699): ATP-binding cassette, subfamily A (ABC1), member 1 [K05641]
  abca3b (130217244): ATP-binding cassette, subfamily A (ABC1), member 3 [K05643]
  abca4b (130242163): ATP-binding cassette, subfamily A (ABC1), member 4 [K05644]
  tap1 (130242857): ATP-binding cassette, subfamily B (MDR/TAP), member 2 [K05653; EC 7.4.2.14]
  tap2t (130238265): ATP-binding cassette, subfamily B (MDR/TAP), member 3 [K05654; EC 7.4.2.14]
  tap2a (130246823): ATP-binding cassette, subfamily B (MDR/TAP), member 3 [K05654; EC 7.4.2.14]
  abcb6a (130233172): ATP-binding cassette, subfamily B (MDR/TAP), member 6 [K05661]
  abcb6b (130234892): ATP-binding cassette, subfamily B (MDR/TAP), member 6 [K05661]
  abcb7 (130240765): ATP-binding cassette, subfamily B (MDR/TAP), member 7 [K05662]
  abcc1 (130221416): ATP-binding cassette, subfamily C (CFTR/MRP), member 1 [K05665; EC 7.6.2.3]
  130221417: ATP-binding cassette, subfamily C (CFTR/MRP), member 1 [K05665; EC 7.6.2.3]
  130221418: ATP-binding cassette, subfamily C (CFTR/MRP), member 1 [K05665; EC 7.6.2.3]
  abcc6a (130230517): ATP-binding cassette, subfamily C (CFTR/MRP), member 1 [K05665; EC 7.6.2.3]
  130238836: ATP-binding cassette, subfamily C (CFTR/MRP), member 3 [K05667]
  wu:fb13g09 (130240270): ATP-binding cassette, subfamily C (CFTR/MRP), member 5 [K05668]
  abcc5 (130245466): ATP-binding cassette, subfamily C (CFTR/MRP), member 5 [K05668]
  abcc4 (130230423): ATP-binding cassette, subfamily C (CFTR/MRP), member 4 [K05673]
  abcc10 (130237077): ATP-binding cassette, subfamily C (CFTR/MRP), member 10 [K05674]
  abcd2 (130222433): ATP-binding cassette, subfamily D (ALD), member 2 [K05676; EC 7.6.2.4]
  abcd3a (130218480): ATP-binding cassette, subfamily D (ALD), member 3 [K05677; EC 7.6.2.4]
  abcd3b (130242130): ATP-binding cassette, subfamily D (ALD), member 3 [K05677; EC 7.6.2.4]
  abcd4 (130218187): ATP-binding cassette, subfamily D (ALD), member 4 [K05678; EC 7.6.2.8]
  abcg1 (130241804): ATP-binding cassette, subfamily G (WHITE), member 1 [K05679]
  abcg4a (130229236): ATP-binding cassette, subfamily G (WHITE), member 4 [K05680]
  abcg4b (130242437): ATP-binding cassette, subfamily G (WHITE), member 4 [K05680]
